GDP-L-fucose biosynthesis via de novo pathway in Haematobacter massiliensis

Class: Nucleotide-sugar biosynthesis. Proteins placed by automatic annotation (unreviewed entries).

Sub-pathway: GDP-L-fucose from GDP-alpha-D-mannose
Step 2 of 2: GDP-L-fucose synthase (EC 1.1.1.271). Genes: fcl (CN97_02200, A0A086XY82)
  GDP-beta-L-fucose + NADP(+) = GDP-4-dehydro-alpha-D-rhamnose + NADPH + H(+) [RHEA:18885]
